DUMP biosynthesis in Phaeobacter porticola

Class: Pyrimidine metabolism. Proteins placed by automatic annotation (unreviewed entries).

Sub-pathway: dUMP from dCTP (dUTP route)
Step 2 of 2: dUTP diphosphatase (EC 3.6.1.23). Genes: dut (PhaeoP97_02606, A0A1L3I794)
  dUTP + H2O = dUMP + diphosphate + H(+) [RHEA:10248]
